Fatty acid beta-oxidation in Marinithermofilum abyssi

Class: Lipid metabolism. Proteins placed by automatic annotation (unreviewed entries).

Member: 3-hydroxyacyl-CoA dehydrogenase (EC 1.1.1.35). Genes: GCM10011571_00160 (A0A8J2YC16)
  a (3S)-3-hydroxyacyl-CoA + NAD(+) = a 3-oxoacyl-CoA + NADH + H(+) [RHEA:22432]
